# Ubiquinone and other terpenoid-quinone biosynthesis - Streptomyces tanashiensis
KEGG pathway staa00130
Organism: Streptomyces tanashiensis (Prokaryotes > Bacteria > Actinomycetota > Streptomyces)
Derived from the reference map by orthology, which does not show that the pathway is active here.
Class: Metabolism > Metabolism of cofactors and vitamins

## Menaquinone biosynthesis, futalosine pathway (module M00930, complete in this genome)
(1) Chorismate => 3-[(1-Carboxyvinyl)oxy]benzoate. Chorismate <=> 3-[(1-Carboxyvinyl)oxy]benzoate + H2O (R10666, EC 4.2.1.151). Catalysed by chorismate dehydratase: LDH80_17270.
(2) 3-[(1-Carboxyvinyl)oxy]benzoate => 6-Amino-6-deoxyfutalosine. S-Adenosyl-L-methionine + 3-[(1-Carboxyvinyl)oxy]benzoate + H2O <=> 6-Amino-6-deoxyfutalosine + L-Methionine + HCO3- (R10667, EC 2.5.1.120). Catalysed by aminodeoxyfutalosine synthase: mqnE (LDH80_22925).
(3) 6-Amino-6-deoxyfutalosine => Futalosine. 6-Amino-6-deoxyfutalosine + H2O <=> Futalosine + Ammonia (R10695, EC 3.5.4.40). Catalysed by aminodeoxyfutalosine deaminase: LDH80_12040.
(4) Futalosine => Dehypoxanthine futalosine. Futalosine + H2O <=> Dehypoxanthine futalosine + Hypoxanthine (R08587, EC 3.2.2.26). Catalysed by futalosine hydrolase: mqnB (LDH80_17850).
(5) Dehypoxanthine futalosine => Cyclic dehypoxanthine futalosine. Dehypoxanthine futalosine + S-Adenosyl-L-methionine <=> Cyclic dehypoxanthine futalosine + 5'-Deoxyadenosine + L-Methionine (R08588, EC 1.21.98.1). Catalysed by cyclic dehypoxanthinyl futalosine synthase: mqnC (LDH80_17265).
(6) Cyclic dehypoxanthine futalosine => 1,4-Dihydroxy-6-naphthoate. Cyclic dehypoxanthine futalosine <=> 1,4-Dihydroxy-6-naphthoate + Glycerone (R08589, EC 4.1.99.29). Catalysed by 5,8-dihydroxy-2-naphthoate synthase: LDH80_17855.

## Ubiquinone biosynthesis, prokaryotes, chorismate (+ polyprenyl-PP) => ubiquinol (module M00117, partly present)
(1) Chorismate <=> 4-Hydroxybenzoate. Reaction R01302. No gene is listed for this step.
(2) 4-Hydroxybenzoate + all-trans-Polyprenyl diphosphate => 4-Hydroxy-3-polyprenylbenzoate. all-trans-Polyprenyl diphosphate + 4-Hydroxybenzoate <=> 4-Hydroxy-3-polyprenylbenzoate + Diphosphate (R05000, EC 2.5.1.39). Catalysed by 4-hydroxybenzoate polyprenyltransferase: LDH80_22905.
(3) 4-Hydroxy-3-polyprenylbenzoate => 2-Polyprenylphenol. 2-Polyprenylphenol + CO2 <=> 4-Hydroxy-3-polyprenylbenzoate (R04985, EC 4.1.1.98). Catalysed by 4-hydroxy-3-polyprenylbenzoate decarboxylase: LDH80_22900; flavin prenyltransferase: LDH80_22910.
(4) 2-Polyprenylphenol => 2-Polyprenyl-6-hydroxyphenol. Reaction R08768. No gene is listed for this step.
(5) 2-Polyprenyl-6-hydroxyphenol => 2-Polyprenyl-6-methoxyphenol. 2-Polyprenyl-6-hydroxyphenol + S-Adenosyl-L-methionine <=> 2-Polyprenyl-6-methoxyphenol + S-Adenosyl-L-homocysteine (R08769, EC 2.1.1.222). Catalysed by 2-polyprenyl-6-hydroxyphenyl methylase / 3-demethylubiquinone-9 3-methyltransferase: LDH80_36100.
(6) 2-Polyprenyl-6-methoxyphenol => 2-Methoxy-6-all-trans-polyprenyl-1,4-benzoquinol. Reaction R12658. No gene is listed for this step.
(7) 2-Methoxy-6-all-trans-polyprenyl-1,4-benzoquinol => 5-Methoxy-2-methyl-3-(all-trans-polyprenyl)benzene-1,4-diol. S-Adenosyl-L-methionine + 2-Methoxy-6-all-trans-polyprenyl-1,4-benzoquinol <=> S-Adenosyl-L-homocysteine + 5-Methoxy-2-methyl-3-(all-trans-polyprenyl)benzene-1,4-diol (R09737, EC 2.1.1.201). Catalysed by demethylmenaquinone methyltransferase / 2-methoxy-6-polyprenyl-1,4-benzoquinol methylase: LDH80_17255.
(8) 5-Methoxy-2-methyl-3-(all-trans-polyprenyl)benzene-1,4-diol => 3-Demethylubiquinol. Reaction R12067. No gene is listed for this step.
(9) 3-Demethylubiquinol => Ubiquinol. S-Adenosyl-L-methionine + 3-Demethylubiquinol <=> S-Adenosyl-L-homocysteine + Ubiquinol (R12657, EC 2.1.1.64). Catalysed by 2-polyprenyl-6-hydroxyphenyl methylase / 3-demethylubiquinone-9 3-methyltransferase: LDH80_36100.

## Further reactions
* (1R,6R)-6-Hydroxy-2-succinylcyclohexa-2,4-diene-1-carboxylate => 2-Succinylbenzoate. 2-Succinylbenzoate + H2O <=> (1R,6R)-6-Hydroxy-2-succinylcyclohexa-2,4-diene-1-carboxylate (R04031, EC 4.2.1.113). Catalysed by o-succinylbenzoate synthase: menC (LDH80_10840).
* Demethylmenaquinol => Menaquinol. Demethylmenaquinol + S-Adenosyl-L-methionine <=> Menaquinol + S-Adenosyl-L-homocysteine (R09736, EC 2.1.1.163). Catalysed by demethylmenaquinone methyltransferase / 2-methoxy-6-polyprenyl-1,4-benzoquinol methylase: LDH80_17255.
* Phylloquinone => Phylloquinol. Phylloquinone + NADH + H+ <=> Phylloquinol + NAD+ (R03816, EC 1.6.5.2). Catalysed by NAD(P)H dehydrogenase (quinone): LDH80_01620; NAD(P)H dehydrogenase (quinone): wrbA (LDH80_19575), LDH80_12345; NAD(P)H dehydrogenase (quinone): LDH80_17085, LDH80_22115.
* Menaquinone => Menaquinol. Menaquinone + H+ + NADH <=> Menaquinol + NAD+ (R02964, EC 1.6.5.2). Catalysed by NAD(P)H dehydrogenase (quinone): LDH80_01620; NAD(P)H dehydrogenase (quinone): wrbA, LDH80_12345; NAD(P)H dehydrogenase (quinone): LDH80_17085, LDH80_22115.
* 3-(4-Hydroxyphenyl)pyruvate => Homogentisate. 3-(4-Hydroxyphenyl)pyruvate + Oxygen <=> Homogentisate + CO2 (R02521, EC 1.13.11.27). Catalysed by 4-hydroxyphenylpyruvate dioxygenase: hppD (LDH80_24915).
* 2-Polyprenyl-6-methoxy-1,4-benzoquinone + S-Adenosyl-L-methionine <=> 2-Polyprenyl-3-methyl-6-methoxy-1,4-benzoquinone + S-Adenosyl-L-homocysteine (R08774). Catalysed by demethylmenaquinone methyltransferase / 2-methoxy-6-polyprenyl-1,4-benzoquinol methylase: LDH80_17255.

## Modules complete in this genome
* Menaquinone biosynthesis, futalosine pathway (M00930)
